Organism: Triticum turgidum
Source: MapMan bin assignment (PLAZA 5.0)

IMP inner mitochondrial membrane signal peptidase heterodimer (9):
TRITD2Av1G000030, TRITD5Av1G173490, TRITD4Av1G226770, TRITD5Bv1G164350, TRITD6Bv1G005140, TRITD2Bv1G000680, TRITD4Bv1G179990, TRITD6Av1G003930, TRITD5Av1G209960

MPP mitochondrial signal peptidase heterodimer (10):
TRITD3Av1G033250, TRITD3Bv1G146030, TRITD3Av1G167680, TRITD3Bv1G041220, TRITD3Bv1G274930, TRITD3Bv1G164910, TRITD4Av1G020740, TRITD3Av1G278940, PFK, TRITD4Bv1G149620

Preprotein processing peptidase (6):
TRITD2Bv1G017190, TRITD5Av1G046310, TRITD5Av1G136740, TRITD5Bv1G043340, TRITD6Av1G094410, TRITD6Bv1G095850

Mitochondrial intermediate peptidase (2):
TRITD7Bv1G188090, TRITD7Av1G238970

Preprotein processing peptidase (4):
TRITD2Av1G206770 TRITD2Av1G206780 TRITD2Bv1G170400 TRITD2Bv1G170410

Peptid degrading peptidase (2):
TRITD6Av1G192340, TRITD6Bv1G183190

MapMan bin: Protein modification > targeting peptide maturation > mitochondrion
Identifier: 18.11.2
Parent bin: Protein modification > targeting peptide maturation
Child terms with annotated genes: Protein modification > targeting peptide maturation > mitochondrion > IMP inner mitochondrial membrane signal peptidase heterodimer (9); Protein modification > targeting peptide maturation > mitochondrion > MPP mitochondrial signal peptidase heterodimer (10); Protein modification > targeting peptide maturation > mitochondrion > preprotein processing peptidase (ICP55) (6); Protein modification > targeting peptide maturation > mitochondrion > mitochondrial intermediate peptidase (OCT1/MIP) (2); Protein modification > targeting peptide maturation > mitochondrion > preprotein processing peptidase (ATP23) (4); Protein modification > targeting peptide maturation > mitochondrion > targeting peptid degrading peptidase (PreP) (2)
